DTDP-L-rhamnose biosynthesis in Devosia limi DSM 17137

Class: Carbohydrate biosynthesis. Proteins placed by automatic annotation (unreviewed entries).

Member: dTDP-4-dehydrorhamnose 3,5-epimerase (EC 5.1.3.13). Genes: VW29_16705 (A0A0F5LGM5)
  dTDP-4-dehydro-6-deoxy-alpha-D-glucose = dTDP-4-dehydro-beta-L-rhamnose [RHEA:16969]
Member: dTDP-4-dehydrorhamnose reductase (EC 1.1.1.133). Genes: VW29_18045 (A0A0F5L4V7)
  dTDP-beta-L-rhamnose + NADP(+) = dTDP-4-dehydro-beta-L-rhamnose + NADPH + H(+) [RHEA:21796]
